Beta-alanine biosynthesis I

Organism: Citrullus lanatus
Source: Plant Reactome R-CLA-1119567; GO: beta-alanine biosynthetic process (GO:0019483)

Inferred computationally, by protein orthology, from the curated rice pathway; names of forms and residue numbers follow that pathway's proteins.

Parent pathway: Amino acid biosynthesis

Steps, following the curated links (steps without a link are placed after those that make their inputs):

1. Conversion of spermidine to spermine
Inputs: SPM + H2O2 + 3-aminopropionaldehyde
Outputs: O2 + SPN + H2O
Takes place in: cytosol
Catalyst: Cla016831 [plasma membrane], spermine oxidase activity (EC 1.5.3.16)
Where:
  SPM = spermidine(3+)
  3-aminopropionaldehyde = 3-aminopropanal
  SPN = spermine(4+)

2. Conversion of spermine to spermidine
Inputs: SPN + O2 + H2O
Outputs: SPM + H2O2 + 3-aminopropionaldehyde
Takes place in: cytosol
Catalyst: Cla015262 [plasma membrane], spermine oxidase activity (EC 1.5.3.16)

3. Conversion of spermidine to 1,3-diaminopropane
Inputs: H2O + hydrogen acceptor + SPM
Outputs: hydrogen donor + 4-aminobutanal + 1,3-diaminopropane
Takes place in: cytosol
Catalyst: Cla015262 [plasma membrane], obsolete spermidine oxidase (propane-1,3-diamine-forming) activity (EC 1.5.3.14)
Where:
  1,3-diaminopropane = trimethylenediamine
Leads to: step 4

4. Conversion of 1,3-diaminopropane to 3-aminopropionaldehyde
Inputs: 1,3-diaminopropane + H2O + O2
Outputs: 3-aminopropionaldehyde + NH3 + H2O2
Takes place in: cytosol
Catalyst: Homologues of Amine oxidase, primary methylamine oxidase activity (EC 1.4.3.21)
Where:
  Homologues of Amine oxidase = any of Cla009407, Cla009406, Cla009405
Leads to: step 5

5. Conversion of 3-aminopropionaldehyde to beta-alanine
Inputs: 3-aminopropionaldehyde + NAD(P)+ + H2O
Outputs: b-Ala + NAD(P)H
Takes place in: cytosol
Catalyst: Cla015539, aldehyde dehydrogenase (NAD+) activity (EC 1.2.1.3)
Where:
  NAD(P)+ = any of NAD+, NADP+
  b-Ala = beta-alanine zwitterion
  NAD(P)H = any of NADH, NADPH
Leads on, in another pathway, to: Beta-alanine methylation (in Beta-alanine betaine biosynthesis); Beta-alanine betaine biosynthesis

Members (6): Cla009405, Cla009406, Cla009407, Cla015262, Cla015539, Cla016831